Ubiquinone and other terpenoid-quinone biosynthesis - Neophocaena asiaeorientalis asiaeorientalis (Yangtze finless porpoise)
KEGG pathway nasi00130
Organism: Neophocaena asiaeorientalis asiaeorientalis (Yangtze finless porpoise) (Eukaryotes > Animals > Mammals > Artiodactyla)
Genes are placed on KEGG's reference pathway by orthology. The organism may not use every step.
Class: Metabolism > Metabolism of cofactors and vitamins

## Ubiquinone biosynthesis, eukaryotes, 4-hydroxybenzoate + polyprenyl-PP => ubiquinone (module M00128, complete in this genome)
(1) 4-Hydroxybenzoate + all-trans-Polyprenyl diphosphate => 4-Hydroxy-3-polyprenylbenzoate. all-trans-Polyprenyl diphosphate + 4-Hydroxybenzoate <=> 4-Hydroxy-3-polyprenylbenzoate + Diphosphate (R05000, EC 2.5.1.39). Catalysed by 4-hydroxybenzoate polyprenyltransferase: 112394244, COQ2 (112406880).
(2) 4-Hydroxy-3-polyprenylbenzoate => 3,4-Dihydroxy-5-polyprenylbenzoate. 4-Hydroxy-3-polyprenylbenzoate + 2 Reduced [2Fe-2S] ferredoxin + Oxygen + 2 H+ <=> 3,4-Dihydroxy-5-polyprenylbenzoate + 2 Oxidized [2Fe-2S] ferredoxin + H2O (R08770, EC 1.14.15.45). Catalysed by 4-hydroxy-3-polyprenylbenzoate 5-hydroxylase / 2-methoxy-6-polyprenylphenol 4-hydroxylase: COQ6 (112394929).
(3) 3,4-Dihydroxy-5-polyprenylbenzoate => 3-Methoxy-4-hydroxy-5-polyprenylbenzoate. 3,4-Dihydroxy-5-polyprenylbenzoate + S-Adenosyl-L-methionine <=> 3-Methoxy-4-hydroxy-5-polyprenylbenzoate + S-Adenosyl-L-homocysteine (R08771, EC 2.1.1.114). Catalysed by polyprenyldihydroxybenzoate methyltransferase / 3-demethylubiquinol 3-O-methyltransferase: COQ3 (112409317).
(4) 3-Methoxy-4-hydroxy-5-polyprenylbenzoate => 2-Polyprenyl-6-methoxyphenol. 3-Methoxy-4-hydroxy-5-polyprenylbenzoate <=> 2-Polyprenyl-6-methoxyphenol + CO2 (R08772, EC 4.1.1.130). Catalysed by 4-hydroxy-3-methoxy-5-polyprenylbenzoate decarboxylase: COQ4 (112411290).
(5) 2-Polyprenyl-6-methoxyphenol => 2-Methoxy-6-all-trans-polyprenyl-1,4-benzoquinol. 2-Polyprenyl-6-methoxyphenol + 2 Reduced [2Fe-2S] ferredoxin + Oxygen + 2 H+ <=> 2-Methoxy-6-all-trans-polyprenyl-1,4-benzoquinol + 2 Oxidized [2Fe-2S] ferredoxin + H2O (R13426, EC 1.14.15.46). Catalysed by 4-hydroxy-3-polyprenylbenzoate 5-hydroxylase / 2-methoxy-6-polyprenylphenol 4-hydroxylase: COQ6.
(6) 2-Methoxy-6-all-trans-polyprenyl-1,4-benzoquinol => 5-Methoxy-2-methyl-3-(all-trans-polyprenyl)benzene-1,4-diol. S-Adenosyl-L-methionine + 2-Methoxy-6-all-trans-polyprenyl-1,4-benzoquinol <=> S-Adenosyl-L-homocysteine + 5-Methoxy-2-methyl-3-(all-trans-polyprenyl)benzene-1,4-diol (R09737, EC 2.1.1.201). Catalysed by 2-methoxy-6-polyprenyl-1,4-benzoquinol methylase: COQ5 (112397376).
(7) 5-Methoxy-2-methyl-3-(all-trans-polyprenyl)benzene-1,4-diol <=> 2-Polyprenyl-3-methyl-6-methoxy-1,4-benzoquinone. Reaction R13456. No gene is listed for this step.
(8) 2-Polyprenyl-3-methyl-6-methoxy-1,4-benzoquinone => 2-Polyprenyl-3-methyl-5-hydroxy-6-methoxy-1,4-benzoquinone. 2-Polyprenyl-3-methyl-6-methoxy-1,4-benzoquinone + NADH + Oxygen <=> 2-Polyprenyl-3-methyl-5-hydroxy-6-methoxy-1,4-benzoquinone + NAD+ + H2O (R13408, EC 1.14.13.253). Catalysed by 3-demethoxyubiquinone 3-hydroxylase (NADH): COQ7 (112399161).
(9) 2-Polyprenyl-3-methyl-5-hydroxy-6-methoxy-1,4-benzoquinone <=> Ubiquinone. 2-Polyprenyl-3-methyl-5-hydroxy-6-methoxy-1,4-benzoquinone + S-Adenosyl-L-methionine <=> Ubiquinone + S-Adenosyl-L-homocysteine (R08781, EC 2.1.1.64). Catalysed by polyprenyldihydroxybenzoate methyltransferase / 3-demethylubiquinol 3-O-methyltransferase: COQ3.

## Further reactions
* 5-Methoxy-2-methyl-3-(all-trans-polyprenyl)benzene-1,4-diol => 3-Demethylubiquinol. 5-Methoxy-2-methyl-3-(all-trans-polyprenyl)benzene-1,4-diol + Reduced acceptor + Oxygen <=> 3-Demethylubiquinol + Acceptor + H2O (R12067, EC 1.14.99.60). Catalysed by 3-demethoxyubiquinol 3-hydroxylase: COQ7.
* Phylloquinol => Vitamin K1 epoxide. Gla protein + Vitamin K1 epoxide + H2O <=> Gla protein precursor + Phylloquinol + CO2 + Oxygen (R05144, EC 4.1.1.90). Catalysed by vitamin K-dependent gamma-carboxylase: GGCX (112398960).
* Vitamin K1 epoxide => Phylloquinone. Phylloquinone + Oxidized dithiothreitol + H2O <=> Vitamin K1 epoxide + Dithiothreitol (R03511, EC 1.17.4.4). Catalysed by vitamin-K-epoxide reductase (warfarin-sensitive): VKORC1L1 (112399250), VKORC1 (112399311).
* Phylloquinone => Phylloquinol. Phylloquinone + NADH + H+ <=> Phylloquinol + NAD+ (R03816, EC 1.6.5.2). Catalysed by NAD(P)H dehydrogenase (quinone): NQO1 (112411795).
* Links 2-Polyprenyl-3-methyl-6-methoxy-1,4-benzoquinone and 2-Polyprenyl-3-methyl-5-hydroxy-6-methoxy-1,4-benzoquinone. 2-Polyprenyl-3-methyl-6-methoxy-1,4-benzoquinone + Reduced acceptor + Oxygen <=> 2-Polyprenyl-3-methyl-5-hydroxy-6-methoxy-1,4-benzoquinone + Acceptor + H2O (R08775, EC 1.14.13.-). Catalysed by 3-demethoxyubiquinol 3-hydroxylase: COQ7.
* Menaquinol => 2,3-Epoxymenaquinone. 2,3-Epoxymenaquinone + Gla protein + H2O <=> Menaquinol + Gla protein precursor + CO2 + Oxygen (R09991, EC 4.1.1.90). Catalysed by vitamin K-dependent gamma-carboxylase: GGCX.
* 2,3-Epoxymenaquinone => Menaquinone. 2,3-Epoxymenaquinone + Dithiothreitol <=> Menaquinone + Oxidized dithiothreitol + H2O (R09992, EC 1.17.4.4). Catalysed by vitamin-K-epoxide reductase (warfarin-sensitive): VKORC1L1, VKORC1.
* Menaquinone => Menaquinol. Menaquinone + H+ + NADH <=> Menaquinol + NAD+ (R02964, EC 1.6.5.2). Catalysed by NAD(P)H dehydrogenase (quinone): NQO1.
* L-Tyrosine => 3-(4-Hydroxyphenyl)pyruvate. L-Tyrosine + 2-Oxoglutarate <=> 3-(4-Hydroxyphenyl)pyruvate + L-Glutamate (R00734, EC 2.6.1.5). Catalysed by tyrosine aminotransferase: TAT (112393483).
* 3-(4-Hydroxyphenyl)pyruvate => Homogentisate. 3-(4-Hydroxyphenyl)pyruvate + Oxygen <=> Homogentisate + CO2 (R02521, EC 1.13.11.27). Catalysed by 4-hydroxyphenylpyruvate dioxygenase: HPD (112408796).
* 2-Hexaprenyl-3-methyl-5-hydroxy-6-methoxy-1,4-benzoquinone => Ubiquinone. 2-Hexaprenyl-3-methyl-5-hydroxy-6-methoxy-1,4-benzoquinone + S-Adenosyl-L-methionine <=> Ubiquinone-6 + S-Adenosyl-L-homocysteine (R02175, EC 2.1.1.64). Catalysed by polyprenyldihydroxybenzoate methyltransferase / 3-demethylubiquinol 3-O-methyltransferase: COQ3.
* S-Adenosyl-L-methionine + 3-Demethylubiquinone-9 <=> S-Adenosyl-L-homocysteine + Ubiquinone-9 (R07235, EC 2.1.1.64). Catalysed by polyprenyldihydroxybenzoate methyltransferase / 3-demethylubiquinol 3-O-methyltransferase: COQ3.
* 2-Polyprenyl-6-methoxyphenol + Oxygen <=> 2-Polyprenyl-6-methoxy-1,4-benzoquinone + H2O (R08773, EC 1.14.13.-). Catalysed by 4-hydroxy-3-polyprenylbenzoate 5-hydroxylase / 2-methoxy-6-polyprenylphenol 4-hydroxylase: COQ6.
* 2-Polyprenyl-6-methoxy-1,4-benzoquinone + S-Adenosyl-L-methionine <=> 2-Polyprenyl-3-methyl-6-methoxy-1,4-benzoquinone + S-Adenosyl-L-homocysteine (R08774). Catalysed by 2-methoxy-6-polyprenyl-1,4-benzoquinol methylase: COQ5.

## Modules complete in this genome
* Ubiquinone biosynthesis, eukaryotes, 4-hydroxybenzoate + polyprenyl-PP => ubiquinone (M00128)
